Organism: Ectopseudomonas guguanensis. Proteins placed by automatic annotation (unreviewed entries).

Sub-pathway: XMP from IMP
Step 1 of 1: IMP dehydrogenase (EC 1.1.1.205). Genes: guaB (SAMN05216213_109113, A0A1H0X3U7)
  IMP + NAD(+) + H2O = XMP + NADH + H(+) [RHEA:11708]

Pathway: XMP biosynthesis via de novo pathway (purine metabolism) in Ectopseudomonas guguanensis.
